# Protein homeostasis > ubiquitin-proteasome system > ubiquitin-fold protein deconjugation > RUB deconjugation > COP9 signalosome complex > component CSN6

Organism: Olea europaea
Source: MapMan bin assignment (PLAZA 5.0)

Genes assigned to this bin (2):
- Oeu052877.1
- Oeu061794.1

Identifier: 19.2.3.3.1.6
Parent bin: Protein homeostasis > ubiquitin-proteasome system > ubiquitin-fold protein deconjugation > RUB deconjugation > COP9 signalosome complex
